Organism: Cyphellophora europaea CBS 101466. Proteins placed by automatic annotation (unreviewed entries).

Other members. Genes: HMPREF1541_05794 (W2RUX9)

Pathway: L-alanine degradation via transaminase pathway (amino-acid degradation) in Cyphellophora europaea CBS 101466.
